L-proline biosynthesis in Cupriavidus taiwanensis LMG 19424

Class: Amino-acid biosynthesis. Proteins placed by automatic annotation (unreviewed entries).

Sub-pathway: L-proline from L-glutamate 5-semialdehyde
Step 1 of 1: pyrroline-5-carboxylate reductase (EC 1.5.1.2). Genes: proC (RALTA_A2581, B3R6I7)
  L-proline + NAD(+) = (S)-1-pyrroline-5-carboxylate + NADH + 2 H(+) [RHEA:14105]
  L-proline + NADP(+) = (S)-1-pyrroline-5-carboxylate + NADPH + 2 H(+) [RHEA:14109]
